Organism: Selaginella moellendorffii
Source: MapMan bin assignment (PLAZA 5.0)

C-24 methyltransferase (2):
SMO119G0140, SMO139G0026

Obtusifoliol 14-alpha demethylase (1):
SMO196G0249

Delta14 reductase (1):
SMO146G0185

Delta8-delta7 isomerase (2):
SMO196G0274, SMO119G0501

C-5 desaturase (1):
SMO117G0252

Delta7 reductase (1):
SMO365G0024

Delta24 reductase (2):
SMO347G0448, SMO367G0245

Cyclopropylsterol isomerase (2):
SMO353G0009, SMO180G0005

C-22 desaturase (1):
SMO367G0132

MapMan bin: Lipid metabolism > phytosterol biosynthesis > plant sterol pathway
Identifier: 5.5.1
Parent bin: Lipid metabolism > phytosterol biosynthesis
Child terms with annotated genes: Lipid metabolism > phytosterol biosynthesis > plant sterol pathway > sterol C-24 methyltransferase (2); Lipid metabolism > phytosterol biosynthesis > plant sterol pathway > obtusifoliol 14-alpha demethylase (1); Lipid metabolism > phytosterol biosynthesis > plant sterol pathway > sterol delta14 reductase (1); Lipid metabolism > phytosterol biosynthesis > plant sterol pathway > sterol delta8-delta7 isomerase (2); Lipid metabolism > phytosterol biosynthesis > plant sterol pathway > delta7-sterol C-5 desaturase (1); Lipid metabolism > phytosterol biosynthesis > plant sterol pathway > sterol delta7 reductase (1); Lipid metabolism > phytosterol biosynthesis > plant sterol pathway > sterol delta24 reductase (2); Lipid metabolism > phytosterol biosynthesis > plant sterol pathway > cyclopropylsterol isomerase (CPI) (2); Lipid metabolism > phytosterol biosynthesis > plant sterol pathway > sterol C-22 desaturase (1)
